Ubiquinone biosynthesis in Bradyrhizobium nanningense

Class: Cofactor biosynthesis. Proteins placed by automatic annotation (unreviewed entries).

Member: 4-hydroxybenzoate polyprenyltransferase (EC 2.5.1.39). Genes: ubiA (XH99_30415, A0A4Q0RYT9)
  all-trans-octaprenyl diphosphate + 4-hydroxybenzoate = 4-hydroxy-3-(all-trans-octaprenyl)benzoate + diphosphate [RHEA:27782]
Member: 2-methoxy-6-polyprenyl-1,4-benzoquinol methylase (EC 2.1.1.201); demethylmenaquinone methyltransferase (EC 2.1.1.163). Genes: ubiE (XH99_28405, A0A4Q0RZC3), ubiE (XH99_02295, A0A4Q0SG11)
  a 2-methoxy-6-(all-trans-polyprenyl)benzene-1,4-diol + S-adenosyl-L-methionine = a 5-methoxy-2-methyl-3-(all-trans-polyprenyl)benzene-1,4-diol + S-adenosyl-L-homocysteine + H(+) [RHEA:28286]
  a 2-demethylmenaquinol + S-adenosyl-L-methionine = a menaquinol + S-adenosyl-L-homocysteine + H(+) [RHEA:42640]
Member: 3-demethylubiquinol 3-O-methyltransferase (EC 2.1.1.64); 2-polyprenyl-6-hydroxyphenol methylase (EC 2.1.1.222). Genes: ubiG (XH99_17025, A0A4Q0S2U3)
  a 3-demethylubiquinol + S-adenosyl-L-methionine = a ubiquinol + S-adenosyl-L-homocysteine + H(+) [RHEA:44380]
  a 3-(all-trans-polyprenyl)benzene-1,2-diol + S-adenosyl-L-methionine = a 2-methoxy-6-(all-trans-polyprenyl)phenol + S-adenosyl-L-homocysteine + H(+) [RHEA:31411]
Other members. Genes: XH99_27620 (A0A4Q0RXZ7), XH99_28400 (A0A4Q0RZ67), XH99_11850 (A0A4Q0S5R5), ubiV (XH99_00915, A0A4Q0SH08), ubiU (XH99_00910, A0A4Q0SKU8)
